TCA cycle in Subdoligranulum variabile DSM 15176

Genome GCF_025152575.1 (Clostridia); 6 of 16 orthologous groups present.

- GltA, Citrate synthase (COG0372; EC 2.3.3.16): NQ490_RS05205 (WP_007047847.1, 451 aa), NQ490_RS09695 (WP_147644630.1, 460 aa)
- AcnA, Aconitase A (COG1048; EC 4.2.1.3): NQ490_RS09700 (WP_007045566.1, 748 aa)
- Icd, Isocitrate dehydrogenase (COG0538; EC 1.1.1.42): NQ490_RS09520 (WP_007045523.1, 404 aa)
- LeuB, Isocitrate dehydrogenase (COG0473; EC 1.1.1.42): NQ490_RS01410 (WP_007047023.1, 356 aa)
- TtdA, Fumarate hydratase class I, N-terminal domain (COG1951; EC 4.2.1.2): NQ490_RS01140 (WP_040918089.1, 279 aa)
- FumA, Fumarate hydratase class I, C-terminal domain (COG1838; EC 4.2.1.2): NQ490_RS01130 (WP_040918087.1, 185 aa)
Not found in this genome: AcnB (COG1049), IcdM (COG2838), SucA (COG0567), SucD (COG0074), SucC (COG0045), SdhA (COG1053), SdhB/FrdB (COG0479), FumC (COG0114), Mdh (COG0039), AllD (COG2055)
